Transport, Outer Membrane in Thermoanaerobacter uzonensis DSM 18761
Subsystem of EMBL GEMs Thermoanaerobacter uzonensis DSM 18761, a genome-scale metabolic model of Thermoanaerobacter uzonensis DSM 18761. It holds 8 reactions and 1 gene.
The model file names no subsystems; reactions are grouped by the subsystem or pathway that their identifiers have in BiGG, VMH, KEGG or MetaCyc, so a group may be only a fragment of its pathway.

reaction | equation | compartment | EC | gene rule | PMID
3-methylbutanoic acid transport via diffusion (extracellular to periplasm) | 3-Methylbutanoic acid [extracellular space] <-> 3-Methylbutanoic acid [periplasm] | several | - | WP_072967199.1 | -
4-Hydroxybenzoate transport (extracellular) | 4-Hydroxybenzoate [extracellular space] <-> 4-Hydroxybenzoate [periplasm] | several | - | WP_072967199.1 | -
Arsenate transporter (extracellular to periplasm) | Arsenate [extracellular space] <-> Arsenate [periplasm] | several | - | WP_072967199.1 | -
Butanol transport via diffusion (extracellular to periplasm) | Butanol [extracellular space] <-> Butanol [periplasm] | several | - | WP_072967199.1 | -
Fe-enterobactin transport via ton system (extracellular) | Fe-enterobactin [extracellular space] + H+ [periplasm] -> H+ [cytosol] + Fe-enterobactin [periplasm] | several | - | - | -
Guanine transport via diffusion (extracellular to periplasm) | Guanine [extracellular space] <-> Guanine [periplasm] | several | - | WP_072967199.1 | -
4-hydroxyphenylacetate transport via diffusion (extracellular to periplasm) | 4-Hydroxyphenylacetate [extracellular space] <-> 4-Hydroxyphenylacetate [periplasm] | several | - | - | -
Toluene  outer membrane porin transport | Toluene [extracellular space] <-> Toluene [periplasm] | several | - | WP_072967199.1 | -